Phenylalanine metabolism - Macadamia integrifolia (macadamia nut)
KEGG pathway ming00360
Organism: Macadamia integrifolia (macadamia nut) (Eukaryotes > Plants > Eudicots > Protea family)
Projected from a reference pathway through KEGG orthologs, so not all of it need apply to this organism.
Class: Metabolism > Amino acid metabolism

[Reactions]
5-Carboxy-2-pentenoyl-CoA => (3S)-3-Hydroxyadipyl-CoA. 5-Carboxy-2-pentenoyl-CoA + H2O <=> (3S)-3-Hydroxyadipyl-CoA (R06942, EC 4.2.1.17). Catalysed by enoyl-CoA hydratase: 122091086.
(3S)-3-Hydroxyadipyl-CoA => 3-Oxoadipyl-CoA. (3S)-3-Hydroxyadipyl-CoA + NAD+ <=> 3-Oxoadipyl-CoA + NADH + H+ (R06941, EC 1.1.1.157). Catalysed by 3-hydroxybutyryl-CoA dehydrogenase: 122093925.
Phenyllactate <=> Phenylpyruvate. Phenyllactate + NAD+ <=> Phenylpyruvate + NADH + H+ (R01370, EC 1.1.1.237). Catalysed by hydroxyphenylpyruvate reductase: 122066597, 122066860, 122082675, 122082676.
Phenylpyruvate <=> L-Phenylalanine. L-Phenylalanine + 2-Oxoglutarate <=> Phenylpyruvate + L-Glutamate (R00694, EC 2.6.1.1, 2.6.1.5, 2.6.1.9). Catalysed by aspartate aminotransferase, chloroplastic: 122057079; tyrosine aminotransferase: 122080293, 122083545, 122084327; histidinol-phosphate aminotransferase: 122074954; aspartate aminotransferase, cytoplasmic: 122061623; aspartate aminotransferase, mitochondrial: 122063455, 122066993; bifunctional aspartate aminotransferase and glutamate/aspartate-prephenate aminotransferase: 122071457, 122072807.
Phenylpyruvate => 2-Hydroxyphenylacetate. Phenylpyruvate + Oxygen <=> 2-Hydroxyphenylacetate + CO2 (R01372, EC 1.13.11.27). Catalysed by 4-hydroxyphenylpyruvate dioxygenase: 122094396.
Phenylpyruvate <=> 2-Hydroxy-3-phenylpropenoate (R01378, EC 5.3.2.1). Catalysed by phenylpyruvate tautomerase: 122089183.
2-Phenylacetamide => Phenylacetic acid. 2-Phenylacetamide + H2O <=> Phenylacetic acid + Ammonia (R02540, EC 3.5.1.4). Catalysed by amidase: 122061660, 122068640, 122072749, 122072808, 122074187, 122081604, 122089356, 122091321, 122091323, 122091324, 122092075.
L-Phenylalanine => trans-Cinnamate. L-Phenylalanine <=> trans-Cinnamate + Ammonia (R00697, EC 4.3.1.24). Catalysed by phenylalanine ammonia-lyase: 122058157, 122061512, 122061513, 122061804, 122069916, 122081057, 122086992.
L-Phenylalanine => Phenethylamine. L-Phenylalanine <=> Phenethylamine + CO2 (R00699, EC 4.1.1.28). Catalysed by aromatic-L-amino-acid/L-tryptophan decarboxylase: 122060463, 122064110, 122067500, 122089879.
Phenethylamine <=> Phenylacetaldehyde. Phenethylamine + Oxygen + H2O <=> Phenylacetaldehyde + Ammonia + Hydrogen peroxide (R02613, EC 1.4.3.21). Catalysed by primary-amine oxidase: 122066374, 122066376, 122071247, 122079669, 122089590.
Phenyllactate <=> Phenylpyruvate. Phenyllactate + NADP+ <=> Phenylpyruvate + NADPH + H+ (R01371, EC 1.1.1.237). Catalysed by hydroxyphenylpyruvate reductase: 122066597, 122066860, 122082675, 122082676.
